Fe-Mo cofactor biosynthesis in Megasphaera cerevisiae DSM 20462

Class: Cofactor biosynthesis. Proteins placed by automatic annotation (unreviewed entries).

Other members. Genes: AB840_13205 (A0A0J6WQ58), AB840_06875 (A0A0J6WSZ7), AB840_06870 (A0A0J6WVP0), AB840_07215 (A0A0J6ZNY6)
